Coenzyme metabolism > molybdenum cofactor biosynthesis > precursor Z biosynthesis > cyclic pyranopterin monophosphate synthase (CNX2)
Lolium perenne, MapMan bin assignment (PLAZA 5.0)

Identifier: 7.1.1.1
Parent bin: Coenzyme metabolism > molybdenum cofactor biosynthesis > precursor Z biosynthesis

Genes assigned to this bin (1):
- V3.Lp_chr6_0G12070
